D-alanine biosynthesis in Desulfonatronum thiosulfatophilum

Class: Amino-acid biosynthesis. Proteins placed by automatic annotation (unreviewed entries).

Sub-pathway: D-alanine from L-alanine
Step 1 of 1: alanine racemase (EC 5.1.1.1). Genes: SAMN05660653_00531 (A0A1G6AP34)
  L-alanine = D-alanine [RHEA:20249]
